Pathway: Tryptophan metabolism - Comamonas odontotermitis
KEGG pathway codo00380
Organism: Comamonas odontotermitis (Prokaryotes > Bacteria > Betaproteobacteria > Comamonas)
Projected from a reference pathway through KEGG orthologs, so not all of it need apply to this organism.
Class: Metabolism > Amino acid metabolism

## Reactions
- L-Tryptophan => L-Formylkynurenine. L-Tryptophan + Oxygen <=> L-Formylkynurenine (R00678, EC 1.13.11.11). Catalysed by tryptophan 2,3-dioxygenase: kynA (LAD35_05410).
- L-Formylkynurenine => L-Kynurenine. L-Formylkynurenine + H2O <=> Formate + L-Kynurenine (R01959, EC 3.5.1.9). Catalysed by arylformamidase: kynB (LAD35_05450).
- 3-Hydroxy-L-kynurenine => 3-Hydroxyanthranilate. 3-Hydroxy-L-kynurenine + H2O <=> 3-Hydroxyanthranilate + L-Alanine (R02668, EC 3.7.1.3). Catalysed by kynureninase: kynU (LAD35_05445).
- 3-Hydroxyanthranilate => Cinnavalininate. 2 3-Hydroxyanthranilate + 4 Oxygen <=> Cinnavalininate + 2 Superoxide + 2 Hydrogen peroxide + 2 H+ (R02670, EC 1.11.1.21). Catalysed by catalase-peroxidase: katG (LAD35_09230).
- Indole-3-acetaldehyde => Indole-3-acetate. Indole-3-acetaldehyde + NAD+ + H2O <=> Indole-3-acetate + NADH + H+ (R02678, EC 1.2.1.3). Catalysed by aldehyde dehydrogenase (NAD+): LAD35_08815.
- (Indol-3-yl)acetamide => Indole-3-acetate. (Indol-3-yl)acetamide + H2O <=> Indole-3-acetate + Ammonia (R03096, EC 3.5.1.4). Catalysed by amidase: LAD35_05640, LAD35_15440.
- L-Formylkynurenine => Formylanthranilate. L-Formylkynurenine + H2O <=> Formylanthranilate + L-Alanine (R03936, EC 3.7.1.3). Catalysed by kynureninase: kynU.
- Formylanthranilate => Anthranilate. Formylanthranilate + H2O <=> Formate + Anthranilate (R00988, EC 3.5.1.9). Catalysed by arylformamidase: kynB.
- L-Kynurenine => Anthranilate. L-Kynurenine + H2O <=> Anthranilate + L-Alanine (R00987, EC 3.7.1.3). Catalysed by kynureninase: kynU.
- 3-Hydroxykynurenamine => 4,8-Dihydroxyquinoline. 3-Hydroxykynurenamine + Oxygen <=> 4,8-Dihydroxyquinoline + Ammonia + Hydrogen peroxide (R04907, EC 1.4.3.4). Catalysed by monoamine oxidase: LAD35_21000.
- 2-Oxoadipate => Glutaryl-CoA. 2-Oxoadipate + CoA + NAD+ <=> Glutaryl-CoA + CO2 + NADH + H+ (R01933, EC 1.2.1.-). Catalysed by dihydrolipoyl dehydrogenase: lpdA (LAD35_07690), lpdA (LAD35_10100); 2-oxoglutarate dehydrogenase E2 component (dihydrolipoamide succinyltransferase): odhB (LAD35_07680).
- Glutaryl-CoA => Crotonoyl-CoA. Glutaryl-CoA + Electron-transferring flavoprotein <=> Crotonoyl-CoA + Reduced electron-transferring flavoprotein + CO2 (R02488, EC 1.3.8.6). Catalysed by glutaryl-CoA dehydrogenase: LAD35_05880.
- Crotonoyl-CoA => (S)-3-Hydroxybutanoyl-CoA. (S)-3-Hydroxybutanoyl-CoA <=> Crotonoyl-CoA + H2O (R03026, EC 4.2.1.17). Catalysed by enoyl-CoA hydratase: LAD35_03520.
- Acetoacetyl-CoA => Acetyl-CoA. 2 Acetyl-CoA <=> CoA + Acetoacetyl-CoA (R00238, EC 2.3.1.9). Catalysed by acetyl-CoA C-acetyltransferase: LAD35_00885, LAD35_02775, LAD35_10265, LAD35_10340, LAD35_11785, LAD35_18040.
- 5-Hydroxy-N-formylkynurenine => 5-Hydroxykynurenine. 5-Hydroxy-N-formylkynurenine + H2O <=> 5-Hydroxykynurenine + Formate (R04911, EC 3.5.1.9). Catalysed by arylformamidase: kynB.
- 5-Hydroxykynurenamine => 4,6-Dihydroxyquinoline. 5-Hydroxykynurenamine + H2O + Oxygen <=> 4,6-Dihydroxyquinoline + Ammonia + Hydrogen peroxide + H2O (R04908, EC 1.4.3.4). Catalysed by monoamine oxidase: LAD35_21000.
- Serotonin => 5-Hydroxyindoleacetaldehyde. Serotonin + H2O + Oxygen <=> 5-Hydroxyindoleacetaldehyde + Ammonia + Hydrogen peroxide (R02908, EC 1.4.3.4). Catalysed by monoamine oxidase: LAD35_21000.
- 5-Hydroxyindoleacetaldehyde => 5-Hydroxyindoleacetate. 5-Hydroxyindoleacetaldehyde + NAD+ + H2O <=> 5-Hydroxyindoleacetate + H+ + NADH (R04903, EC 1.2.1.3). Catalysed by aldehyde dehydrogenase (NAD+): LAD35_08815.
- Tryptamine => Indole-3-acetaldehyde. Tryptamine + H2O + Oxygen <=> Indole-3-acetaldehyde + Ammonia + Hydrogen peroxide (R02173, EC 1.4.3.4). Catalysed by monoamine oxidase: LAD35_21000.
